Lipoprotein biosynthesis (N-acyl transfer) in Segnochrobactrum spirostomi

Class: Protein modification. Proteins placed by automatic annotation (unreviewed entries).

Member: apolipoprotein N-acyltransferase (EC 2.3.1.269). Genes: lnt (F0357_08515, A0A6A7Y1W1)
  N-terminal S-1,2-diacyl-sn-glyceryl-L-cysteinyl-[lipoprotein] + a glycerophospholipid = N-acyl-S-1,2-diacyl-sn-glyceryl-L-cysteinyl-[lipoprotein] + a 2-acyl-sn-glycero-3-phospholipid + H(+) [RHEA:48228]
